Organism: Pseudomonas protegens CHA0. Proteins placed by automatic annotation (unreviewed entries).

Sub-pathway: isopentenyl diphosphate from 1-deoxy-D-xylulose 5-phosphate
Step 1 of 6: 1-deoxy-D-xylulose-5-phosphate reductoisomerase (EC 1.1.1.267). Genes: dxr (PFLCHA0_c12020, A0A2C9EH75)
  2-C-methyl-D-erythritol 4-phosphate + NADP(+) = 1-deoxy-D-xylulose 5-phosphate + NADPH + H(+) [RHEA:13717]
Step 2 of 6: 2-C-methyl-D-erythritol 4-phosphate cytidylyltransferase (EC 2.7.7.60). Genes: ispD (PFLCHA0_c12190, A0A2C9EH86)
  2-C-methyl-D-erythritol 4-phosphate + CTP + H(+) = 4-CDP-2-C-methyl-D-erythritol + diphosphate [RHEA:13429]
Step 3 of 6: 4-(cytidine 5'-diphospho)-2-C-methyl-D-erythritol kinase (EC 2.7.1.148). Genes: ispE (PFLCHA0_c51230, A0A2C9ET75)
  4-CDP-2-C-methyl-D-erythritol + ATP = 4-CDP-2-C-methyl-D-erythritol 2-phosphate + ADP + H(+) [RHEA:18437]
Step 4 of 6: 2-C-methyl-D-erythritol 2,4-cyclodiphosphate synthase (EC 4.6.1.12). Genes: ispF (PFLCHA0_c12230, A0A2C9EHA9)
  4-CDP-2-C-methyl-D-erythritol 2-phosphate = 2-C-methyl-D-erythritol 2,4-cyclic diphosphate + CMP [RHEA:23864]
Step 5 of 6: (E)-4-hydroxy-3-methylbut-2-enyl-diphosphate synthase (flavodoxin) (EC 1.17.7.3). Genes: ispG (PFLCHA0_c49380, A0A2C9ET55)
  (2E)-4-hydroxy-3-methylbut-2-enyl diphosphate + oxidized [flavodoxin] + H2O + 2 H(+) = 2-C-methyl-D-erythritol 2,4-cyclic diphosphate + reduced [flavodoxin] [RHEA:43604]
Step 6 of 6: 4-hydroxy-3-methylbut-2-enyl diphosphate reductase (EC 1.17.7.4). Genes: ispH (PFLCHA0_c52920, A0A2C9ETN3)
  isopentenyl diphosphate + 2 oxidized [2Fe-2S]-[ferredoxin] + H2O = (2E)-4-hydroxy-3-methylbut-2-enyl diphosphate + 2 reduced [2Fe-2S]-[ferredoxin] + 2 H(+) [RHEA:24488]
  dimethylallyl diphosphate + 2 oxidized [2Fe-2S]-[ferredoxin] + H2O = (2E)-4-hydroxy-3-methylbut-2-enyl diphosphate + 2 reduced [2Fe-2S]-[ferredoxin] + 2 H(+) [RHEA:24825]

Pathway: isopentenyl diphosphate biosynthesis via DXP pathway (isoprenoid biosynthesis) in Pseudomonas protegens CHA0.
